Organism: Komagataella phaffii GS115. Proteins placed by automatic annotation (unreviewed entries).

Sub-pathway: D-ribose 5-phosphate from beta-D-ribopyranose
Step 2 of 2: ribokinase (EC 2.7.1.15). Genes: RBK1 (PAS_chr3_0604, C4R515)
  D-ribose + ATP = D-ribose 5-phosphate + ADP + H(+) [RHEA:13697]

Pathway: D-ribose degradation (carbohydrate metabolism) in Komagataella phaffii GS115.
